A KEGG organism pathway
Organism: Ferroglobus placidus (Prokaryotes > Archaea > Methanobacteriota > Ferroglobus)
Projected from a reference pathway through KEGG orthologs, so not all of it need apply to this organism.

## Reactions
* NADP+ => NADPH. Isocitrate + NADP+ <=> 2-Oxoglutarate + CO2 + NADPH + H+ (R00267, EC 1.1.1.42). Catalysed by isocitrate dehydrogenase: Ferp_0862.
* Putrescine => Spermidine. S-Adenosylmethioninamine + Putrescine <=> 5'-Methylthioadenosine + Spermidine (R01920, EC 2.5.1.16). Catalysed by spermidine synthase: Ferp_0306.
* Cadaverine => Aminopropylcadaverine. S-Adenosylmethioninamine + Cadaverine <=> 5'-Methylthioadenosine + Aminopropylcadaverine (R08359, EC 2.5.1.16). Catalysed by spermidine synthase: Ferp_0306.

The pathway described above: Glutathione metabolism - Ferroglobus placidus
KEGG pathway fpl00480
Class: Metabolism > Metabolism of other amino acids
